MapMan bin: External stimuli response > toxic compounds > heavy metal > metallothionein
Species: Triticum turgidum
Database: MapMan bin assignment (PLAZA 5.0)
Identifier: 26.7.1.1
Parent bin: External stimuli response > toxic compounds > heavy metal

Genes assigned to this bin (15):
TRITD1Bv1G136700, TRITD1Av1G132490, TRITD1Av1G051160, TRITD1Bv1G136680, TRITD1Av1G144650, TRITD4Bv1G062090, TRITD3Av1G020770, TRITD3Bv1G280340, TRITD1Bv1G126990, TRITD4Av1G138700, TRITD1Bv1G136790, TRITD3Av1G284670, TRITD3Bv1G280350, TRITD1Bv1G059900, TRITD1Bv1G136690
